A KEGG organism pathway
Organism: Gordonibacter pamelaeae (Prokaryotes > Bacteria > Actinomycetota > Gordonibacter)
The steps and any description are KEGG's general ones. This genome's genes are matched to them by orthology.

[Reactions]
* D-Fructose 6-phosphate => D-Fructose 1,6-bisphosphate. ATP + D-Fructose 6-phosphate <=> ADP + D-Fructose 1,6-bisphosphate (R00756, EC 2.7.1.11). Catalysed by ATP-dependent phosphofructokinase / diphosphate-dependent phosphofructokinase: GPA_09350.
* D-Fructose 1,6-bisphosphate => D-Fructose 6-phosphate. D-Fructose 1,6-bisphosphate + H2O <=> D-Fructose 6-phosphate + Orthophosphate (R00762, EC 3.1.3.11). Catalysed by fructose-1,6-bisphosphatase III: GPA_30600.
* D-Fructose 6-phosphate <=> D-Fructose 1,6-bisphosphate. Diphosphate + D-Fructose 6-phosphate <=> Orthophosphate + D-Fructose 1,6-bisphosphate (R00764, EC 2.7.1.90). Catalysed by ATP-dependent phosphofructokinase / diphosphate-dependent phosphofructokinase: GPA_09350.
* D-Fructose 1,6-bisphosphate <=> D-Glyceraldehyde 3-phosphate. D-Fructose 1,6-bisphosphate <=> Glycerone phosphate + D-Glyceraldehyde 3-phosphate (R01068, EC 4.1.2.13). Catalysed by fructose-bisphosphate aldolase, class II: GPA_30690.
* D-Fructose 1-phosphate <=> Glycerone phosphate + D-Glyceraldehyde (R02568, EC 4.1.2.13). Catalysed by fructose-bisphosphate aldolase, class II: GPA_30690.
* D-Allose 6-phosphate <=> D-Allulose 6-phosphate (R09030, EC 5.3.1.6). Catalysed by ribose 5-phosphate isomerase B: GPA_32690.

The pathway described above: Fructose and mannose metabolism - Gordonibacter pamelaeae
KEGG pathway gpa00051
Class: Metabolism > Carbohydrate metabolism
